A KEGG organism pathway
Organism: Chryseobacterium lactis (Prokaryotes > Bacteria > Bacteroidota > Chryseobacterium)
Genes are placed on KEGG's reference pathway by orthology. The organism may not use every step.

[Genes]
* EG342_02700: Ku protein [K10979]
* ligD (EG342_02710): DNA ligase D [K01971; EC 6.5.1.1]

Name of this pathway: Non-homologous end-joining - Chryseobacterium lactis
KEGG pathway clac03450
Class: Genetic Information Processing > Replication and repair
